MapMan bin: Lipid metabolism > glycerolipid biosynthesis > phosphatidylcholine > phospho-base N-methyltransferase
Species: Davidia involucrata
Database: MapMan bin assignment (PLAZA 5.0)
Identifier: 5.2.5.1
Parent bin: Lipid metabolism > glycerolipid biosynthesis > phosphatidylcholine

Genes assigned to this bin (2):
- Dinv27620
- Dinv04745
